# Phenylalanine, tyrosine and tryptophan biosynthesis - Flavobacterium sangjuense
KEGG pathway fsn00400
Organism: Flavobacterium sangjuense (Prokaryotes > Bacteria > Bacteroidota > Flavobacterium)
Derived from the reference map by orthology, which does not show that the pathway is active here.
Class: Metabolism > Amino acid metabolism

## Tryptophan biosynthesis, chorismate => tryptophan (module M00023, complete in this genome)
1) Chorismate => Anthranilate. Chorismate + Ammonia <=> Anthranilate + Pyruvate + H2O (R00985, EC 4.1.3.27). Catalysed by anthranilate synthase component I: trpE (GS03_01737); anthranilate synthase component II: pabA (GS03_01736). Alternatively: Chorismate + L-Glutamine <=> Anthranilate + Pyruvate + L-Glutamate (R00986, EC 4.1.3.27). Catalysed by anthranilate synthase component I: trpE; anthranilate synthase component II: pabA.
2) Anthranilate <=> N-(5-Phospho-D-ribosyl)anthranilate. N-(5-Phospho-D-ribosyl)anthranilate + Diphosphate <=> Anthranilate + 5-Phospho-alpha-D-ribose 1-diphosphate (R01073, EC 2.4.2.18). Catalysed by anthranilate phosphoribosyltransferase: trpD2 (GS03_01735).
3) N-(5-Phospho-D-ribosyl)anthranilate <=> 1-(2-Carboxyphenylamino)-1-deoxy-D-ribulose 5-phosphate (R03509, EC 5.3.1.24). Catalysed by phosphoribosylanthranilate isomerase: trpF (GS03_01733).
4) 1-(2-Carboxyphenylamino)-1-deoxy-D-ribulose 5-phosphate <=> Indoleglycerol phosphate. 1-(2-Carboxyphenylamino)-1-deoxy-D-ribulose 5-phosphate <=> Indoleglycerol phosphate + CO2 + H2O (R03508, EC 4.1.1.48). Catalysed by indole-3-glycerol phosphate synthase: GS03_01734.
5) Indoleglycerol phosphate <=> L-Tryptophan. L-Serine + Indoleglycerol phosphate <=> L-Tryptophan + D-Glyceraldehyde 3-phosphate + H2O (R02722, EC 4.2.1.20). Catalysed by tryptophan synthase alpha chain: trpA (GS03_01731); tryptophan synthase beta chain: trpB (GS03_01732).

## Shikimate pathway, phosphoenolpyruvate + erythrose-4P => chorismate (module M00022, partly present)
1) Phosphoenolpyruvate + D-Erythrose 4-phosphate => 2-Dehydro-3-deoxy-D-arabino-heptonate 7-phosphate. Reaction R01826. No gene is listed for this step.
2) 2-Dehydro-3-deoxy-D-arabino-heptonate 7-phosphate => 3-Dehydroquinate. 2-Dehydro-3-deoxy-D-arabino-heptonate 7-phosphate <=> 3-Dehydroquinate + Orthophosphate (R03083, EC 4.2.3.4). Catalysed by 3-dehydroquinate synthase: aroB (GS03_02262).
3) 3-Dehydroquinate <=> 3-Dehydroshikimate. 3-Dehydroquinate <=> 3-Dehydroshikimate + H2O (R03084, EC 4.2.1.10). Catalysed by 3-dehydroquinate dehydratase II: aroQ (GS03_00009).
4) 3-Dehydroshikimate <=> Shikimate. Reaction R02413. No gene is listed for this step.
5) Shikimate => Shikimate 3-phosphate. ATP + Shikimate <=> ADP + Shikimate 3-phosphate (R02412, EC 2.7.1.71). Catalysed by shikimate kinase: aroK (GS03_02523).
6) Shikimate 3-phosphate <=> 5-O-(1-Carboxyvinyl)-3-phosphoshikimate. Phosphoenolpyruvate + Shikimate 3-phosphate <=> Orthophosphate + 5-O-(1-Carboxyvinyl)-3-phosphoshikimate (R03460, EC 2.5.1.19). Catalysed by 3-phosphoshikimate 1-carboxyvinyltransferase: aroA (GS03_01050).
7) 5-O-(1-Carboxyvinyl)-3-phosphoshikimate => Chorismate. 5-O-(1-Carboxyvinyl)-3-phosphoshikimate <=> Chorismate + Orthophosphate (R01714, EC 4.2.3.5). Catalysed by chorismate synthase: aroC (GS03_02121).

## Phenylalanine biosynthesis, chorismate => phenylpyruvate => phenylalanine (module M00024, partly present)
1) Chorismate <=> Prephenate (R01715, EC 5.4.99.5). Catalysed by chorismate mutase: kdsA_1 (GS03_01042).
2) Prephenate => Phenylpyruvate. Prephenate <=> Phenylpyruvate + H2O + CO2 (R01373, EC 4.2.1.51). Catalysed by prephenate dehydratase: pheA (GS03_01039).
3) Phenylpyruvate <=> L-Phenylalanine. L-Phenylalanine + 2-Oxoglutarate <=> Phenylpyruvate + L-Glutamate (R00694, EC 2.6.1.1, 2.6.1.9). Catalysed by aspartate aminotransferase: GS03_00242, aspC (GS03_01987); histidinol-phosphate aminotransferase: hisC_1 (GS03_00697), hisC_2 (GS03_02192).

## Tyrosine biosynthesis, chorismate => HPP => tyrosine (module M00025, partly present)
1) Chorismate <=> Prephenate. Reaction R01715 (kdsA_1), as in step 1 of module M00024.
2) Prephenate <=> 3-(4-Hydroxyphenyl)pyruvate. Prephenate + NAD+ <=> 3-(4-Hydroxyphenyl)pyruvate + CO2 + NADH + H+ (R01728, EC 1.3.1.12). Catalysed by prephenate dehydrogenase: tyrC (GS03_01041).
3) 3-(4-Hydroxyphenyl)pyruvate <=> L-Tyrosine. L-Tyrosine + 2-Oxoglutarate <=> 3-(4-Hydroxyphenyl)pyruvate + L-Glutamate (R00734, EC 2.6.1.1, 2.6.1.9). Catalysed by aspartate aminotransferase: GS03_00242, aspC; histidinol-phosphate aminotransferase: hisC_1, hisC_2.

## Further reactions
- L-Arogenate => L-Phenylalanine. L-Arogenate <=> L-Phenylalanine + H2O + CO2 (R00691, EC 4.2.1.51). Catalysed by prephenate dehydratase: pheA.
- Indoleglycerol phosphate <=> Indole. Indoleglycerol phosphate <=> Indole + D-Glyceraldehyde 3-phosphate (R02340, EC 4.2.1.20). Catalysed by tryptophan synthase alpha chain: trpA; tryptophan synthase beta chain: trpB.
- Indole => L-Tryptophan. L-Serine + Indole <=> L-Tryptophan + H2O (R00674, EC 4.2.1.20). Catalysed by tryptophan synthase alpha chain: trpA; tryptophan synthase beta chain: trpB.

## Modules complete in this genome
- Tryptophan biosynthesis, chorismate => tryptophan (M00023)
